Starch and sucrose metabolism in unclassified Christensenellaceae-Catabacteriaceae (metagenomic species pangenome msp_1319)
Subsystem of Gut microbiome atlas model msp_1319, a genome-scale metabolic model of unclassified Christensenellaceae-Catabacteriaceae (metagenomic species pangenome msp_1319). It holds 14 reactions.
The model file names no subsystems; reactions are grouped by the subsystem or pathway that their identifiers have in BiGG, VMH, KEGG or MetaCyc, so a group may be only a fragment of its pathway.

- H2O + CELB -> 2 beta-D-Glucose in the cytosol. beta-D-Glucoside glucohydrolase (EC 3.2.1.21), no gene assigned.
- H2O + CELB -> 2 D-Glucose in the cytosol. 1,4-beta-D-Glucan glucohydrolase (EC 3.2.1.74, 3.2.1.21), no gene assigned.
- Maltose + Amylotriose <-> D-Glucose + Maltotetraose in the cytosol. Amylomaltase (maltotriose) (EC 2.4.1.25), no gene assigned.
- Maltose + Maltotetraose <-> D-Glucose + Maltopentaose in the cytosol. Amylomaltase (maltotetraose) (EC 2.4.1.25), no gene assigned.
- Maltose + Maltopentaose <-> D-Glucose + Maltohexaose in the cytosol. Amylomaltase (maltopentaose) (EC 2.4.1.25), no gene assigned.
- H2O + Trehalose 6-phosphate -> D-Glucose + D-glucose-6-phosphate in the cytosol. alpha,alpha-Trehalose-6-phosphate phosphoglucohydrolase (EC 3.2.1.122, 3.2.1.93), no gene assigned.
- UDPglucuronate <-> UDPgalacturonate in the cytosol. UDPglucuronate 4-epimerase (EC 5.1.3.6), no gene assigned.
- beta-D-Glucose 1-phosphate <-> beta-D-Glucose 6-phosphate in the cytosol. beta-D-Glucose 1-phosphate 1,6-phosphomutase (EC 5.4.2.6), no gene assigned.
- Phosphate + H+ + Starch <-> Glucose-1-phosphate + Amylose in the cytosol. 1,4-alpha-D-Glucan:orthophosphate alpha-D-glucosyltransferase (EC 2.4.1.1), no gene assigned.
- ATP + Glucose-1-phosphate <-> PPi + ADPglucose in the cytosol. ATP:alpha-D-glucose-1-phosphate adenyltransferase (EC 2.7.7.27), no gene assigned.
- H2O + Cyclomaltodextrin -> Maltodextrin in the cytosol. Cyclomaltodextrin dextrin-hydrolase (decyclizing) (EC 3.2.1.54), no gene assigned.
- H2O + D-Glucoside -> D-Glucose + ROH in the cytosol. D-Glucoside glucohydrolase (EC 3.2.1.21), no gene assigned.
- Starch -> 4 D-Glucose + Maltose in the cytosol. 1,4-alpha-D-Glucan maltohydrolase (EC 3.2.1.2), no gene assigned.
- H2O + Maltose -> 2 D-Glucose in the cytosol. alpha-D-Glucoside glucohydrolase (EC 3.2.1.20), no gene assigned.